Methionine Metabolism in Chrysiogenes arsenatis DSM 11915
Subsystem of EMBL GEMs Chrysiogenes arsenatis DSM 11915, a genome-scale metabolic model of Chrysiogenes arsenatis DSM 11915. It holds 12 reactions and 13 genes.
The model file names no subsystems; reactions are grouped by the subsystem or pathway that their identifiers have in BiGG, VMH, KEGG or MetaCyc, so a group may be only a fragment of its pathway.

reaction | equation | compartment | EC | gene rule | PMID
Adenosylhomocysteinase | S-Adenosyl-L-homocysteine + H2O <=> Adenosine + L-Homocysteine | cytosol | 3.3.1.1 | WP_027389137.1 or WP_027390787.1 | -
Methionine synthase | 5-Methyltetrahydrofolate + L-Homocysteine => H+ + L-Methionine + 5,6,7,8-Tetrahydrofolate | cytosol | 2.1.1.13 | WP_027390103.1 | -
Methionine adenosyltransferase | ATP + H2O + L-Methionine => S-Adenosyl-L-methionine + Phosphate + Diphosphate | cytosol | 2.5.1.6 | WP_027390478.1 or WP_027390786.1 | -
Methionine oxidation (spontaneous) | Hydrogen peroxide + L-Methionine => H2O + L-Methionine Sulfoxide | cytosol | - | none (spontaneous) | -
L-methionine-S-oxide reductase | L-Methionine Sulfoxide + Reduced thioredoxin => H2O + L-Methionine + Oxidized thioredoxin | cytosol | 1.8.4.14 | WP_027390181.1 or (WP_027389051.1 and WP_051321635.1) | -
Methionine oxidation 2 (spontaneous) | Hydrogen peroxide + L-Methionine => H2O + L-methionine-R-sulfoxide | cytosol | - | none (spontaneous) | -
L-methionine-R-sulfoxide reductase | L-methionine-R-sulfoxide + Reduced thioredoxin => H2O + L-Methionine + Oxidized thioredoxin | cytosol | 1.8.4.14 | WP_027389581.1 or WP_027390181.1 or (WP_027389051.1 and WP_027389581.1) | -
Homoserine O trans acetylase | Acetyl-CoA + L-Homoserine <=> Coenzyme A + O Acetyl L homoserine | cytosol | 2.3.1.31 | WP_027390396.1 | -
O acetylhomoserine  thiol  lyase | Hydrogen sulfide + O Acetyl L homoserine => Acetate + H+ + L-Homocysteine | cytosol | 2.5.1.49 | WP_027390685.1 | -
Homoserine O-succinyltransferase | L-Homoserine + Succinyl-CoA => Coenzyme A + O-Succinyl-L-homoserine | cytosol | 2.3.1.46 | - | -
O-succinylhomoserine lyase (L-cysteine) | L-Cysteine + O-Succinyl-L-homoserine => L-Cystathionine + H+ + Succinate | cytosol | 2.5.1.48 | WP_027390685.1 | -
Cystathionine b-lyase | L-Cystathionine + H2O => L-Homocysteine + Ammonium + Pyruvate | cytosol | 4.4.1.8 | WP_027389421.1 or WP_027389422.1 | -